Organism: Brachypodium distachyon
Source: MapMan bin assignment (PLAZA 5.0)

Genes assigned to this bin (1):
- LOC100842806 (aladin)

MapMan bin: Protein translocation > nucleus > nucleocytoplasmic transport > nuclear pore complex (NPC) > outer ring > scaffold nucleoporin (ALADIN)
Identifier: 23.5.1.1.1.8
Parent bin: Protein translocation > nucleus > nucleocytoplasmic transport > nuclear pore complex (NPC) > outer ring
